Arginine and proline metabolism - Candidatus Enterovibrio altilux
KEGG pathway elux00330
Organism: Candidatus Enterovibrio altilux (Prokaryotes > Bacteria > other Gammaproteobacteria > Enterovibrio)
The steps and any description are KEGG's general ones. This genome's genes are matched to them by orthology.
Class: Metabolism > Amino acid metabolism

## GABA biosynthesis, prokaryotes, putrescine => GABA (module M00136, partly present)
(1) Putrescine => gamma-L-Glutamylputrescine. Reaction R07414. No gene is listed for this step.
(2) gamma-L-Glutamylputrescine => gamma-Glutamyl-gamma-aminobutyraldehyde. gamma-L-Glutamylputrescine + H2O + Oxygen <=> gamma-Glutamyl-gamma-aminobutyraldehyde + Ammonia + Hydrogen peroxide (R07415, EC 1.4.3.-). Catalysed by gamma-glutamylputrescine oxidase: BTN50_0359, BTN50_0385.
(3) gamma-Glutamyl-gamma-aminobutyraldehyde => 4-(L-gamma-Glutamylamino)butanoate. gamma-Glutamyl-gamma-aminobutyraldehyde + NAD+ + H2O <=> 4-(L-gamma-Glutamylamino)butanoate + NADH + H+ (R07417, EC 1.2.1.99). Catalysed by 4-(gamma-glutamylamino)butanal dehydrogenase: BTN50_0123. Alternatively: gamma-Glutamyl-gamma-aminobutyraldehyde + NADP+ + H2O <=> 4-(L-gamma-Glutamylamino)butanoate + NADPH + H+ (R07418, EC 1.2.1.99). Catalysed by 4-(gamma-glutamylamino)butanal dehydrogenase: BTN50_0123.
(4) 4-(L-gamma-Glutamylamino)butanoate => 4-Aminobutanoate. Reaction R07419. No gene is listed for this step.

## Polyamine biosynthesis, arginine => agmatine => putrescine => spermidine (module M00133, partly present)
(1) L-Arginine => Agmatine. L-Arginine <=> Agmatine + CO2 (R00566, EC 4.1.1.19). Catalysed by arginine decarboxylase: BTN50_0015.
(2) Agmatine => Putrescine. Agmatine + H2O <=> Putrescine + Urea (R01157, EC 3.5.3.11). Catalysed by agmatinase: BTN50_0016.
(3) New starting compound: S-Adenosyl-L-methionine => S-Adenosylmethioninamine. Reaction R00178. No gene is listed for this step.
(4) S-Adenosylmethioninamine + Putrescine => Spermidine. Reaction R01920. No gene is listed for this step.

## Further reactions
L-Arginine => N2-Succinyl-L-arginine. Succinyl-CoA + L-Arginine <=> CoA + N2-Succinyl-L-arginine (R00832, EC 2.3.1.109). Catalysed by arginine N-succinyltransferase: BTN50_0811.
N-Succinyl-L-glutamate => L-Glutamate. N-Succinyl-L-glutamate + H2O <=> L-Glutamate + Succinate (R00411, EC 3.5.1.96). Catalysed by succinylglutamate desuccinylase: BTN50_0242.
L-Aspartate 4-semialdehyde + Putrescine => Carboxyspermidine. Putrescine + L-Aspartate 4-semialdehyde + NADPH + H+ <=> Carboxyspermidine + H2O + NADP+ (R09079, EC 1.5.1.43). Catalysed by carboxynorspermidine synthase: BTN50_0370.
Carboxyspermidine => Spermidine. Carboxyspermidine <=> Spermidine + CO2 (R09081, EC 4.1.1.96). Catalysed by carboxynorspermidine decarboxylase: BTN50_0369.
1,3-Diaminopropane + L-Aspartate 4-semialdehyde => Carboxynorspermidine. 1,3-Diaminopropane + L-Aspartate 4-semialdehyde + NADPH + H+ <=> Carboxynorspermidine + H2O + NADP+ (R09080, EC 1.5.1.43). Catalysed by carboxynorspermidine synthase: BTN50_0370.
Carboxynorspermidine => Norspermidine. Carboxynorspermidine <=> Norspermidine + CO2 (R09082, EC 4.1.1.96). Catalysed by carboxynorspermidine decarboxylase: BTN50_0369.
